Chromatin organisation > organelle machinery > plastid nucleoid-associated activities > regulatory protein (TCP34)
Lotus japonicus, MapMan bin assignment (MapMan store resource 543)

Identifier: 12.7.2.2
Parent bin: Chromatin organisation > organelle machinery > plastid nucleoid-associated activities

Genes assigned to this bin (1):
- lotjagi4g1v0158200
